# Folate transport and metabolism - Yoonia vestfoldensis
KEGG pathway lvs04981
Organism: Yoonia vestfoldensis (Prokaryotes > Bacteria > Alphaproteobacteria > Yoonia)
Derived from the reference map by orthology, which does not show that the pathway is active here.
Class: Organismal Systems > Digestive system

Genes
LOKVESSMR4R_01105: 5-formyltetrahydrofolate cyclo-ligase [K01934; EC 6.3.3.2]
LOKVESSMR4R_02148: 5-formyltetrahydrofolate cyclo-ligase [K01934; EC 6.3.3.2]
glyA2 (LOKVESSMR4R_00493): serine hydroxymethyltransferase 2 [K00600; EC 2.1.2.1]
glyA2 (LOKVESSMR4R_01092): serine hydroxymethyltransferase 2 [K00600; EC 2.1.2.1]
acsE (LOKVESSMR4R_01304): 5-methyltetrahydrofolate:corrinoid/iron-sulfur protein co-methyltransferase [K00548; EC 2.1.1.13]
yitJ (LOKVESSMR4R_01327): bifunctional homocysteine S-methyltransferase/5,10-methylenetetrahydrofolate reductase [K00548; EC 2.1.1.13]
metH (LOKVESSMR4R_02621): methionine synthase [K00548; EC 2.1.1.13]
